Organism: Renibacterium salmoninarum ATCC 33209. Proteins placed by automatic annotation (unreviewed entries).

Sub-pathway: 5-phospho-alpha-D-ribose 1-diphosphate from D-ribose 5-phosphate (route I)
Step 1 of 1: ribose-phosphate diphosphokinase (EC 2.7.6.1). Genes: prs (RSal33209_2987, A9WU38)
  D-ribose 5-phosphate + ATP = 5-phospho-alpha-D-ribose 1-diphosphate + AMP + H(+) [RHEA:15609]

Pathway: 5-phospho-alpha-D-ribose 1-diphosphate biosynthesis (metabolic intermediate biosynthesis) in Renibacterium salmoninarum ATCC 33209.
